A KEGG organism pathway
Organism: Aequorivita sublithincola (Prokaryotes > Bacteria > Bacteroidota > Aequorivita)
Projected from a reference pathway through KEGG orthologs, so not all of it need apply to this organism.

Reactions:
NADPH + Glutathione disulfide => NADP+ + Glutathione. 2 Glutathione + NADP+ <=> Glutathione disulfide + NADPH + H+ (R00115, EC 1.8.1.7). Catalysed by glutathione reductase (NADPH): Aeqsu_1152.
Glutathione => Glutathione disulfide. Hydrogen peroxide + 2 Glutathione <=> Glutathione disulfide + 2 H2O (R00274, EC 1.11.1.9). Catalysed by glutathione peroxidase: Aeqsu_2136.
Glutathione => Cys-Gly + L-Glutamate. Glutathione + H2O <=> Cys-Gly + L-Glutamate (R00494, EC 3.4.19.13). Catalysed by gamma-glutamyltranspeptidase / glutathione hydrolase: Aeqsu_2954.
Cys-Gly => Glycine + L-Cysteine. Cys-Gly + H2O <=> L-Cysteine + Glycine (R00899, EC 3.4.11.2, 3.4.13.-). Catalysed by aminopeptidase N: Aeqsu_2331; dipeptidase D: Aeqsu_2491.
Glutathione + L-Amino acid => (5-L-Glutamyl)-L-amino acid + Cys-Gly. Glutathione + L-Amino acid <=> Cys-Gly + (5-L-Glutamyl)-L-amino acid (R01262, EC 2.3.2.2). Catalysed by gamma-glutamyltranspeptidase / glutathione hydrolase: Aeqsu_2954.
R-S-Glutathione => R-S-Cysteinylglycine + L-Glutamate. R-S-Glutathione + H2O <=> R-S-Cysteinylglycine + L-Glutamate (R03916, EC 2.3.2.2). Catalysed by gamma-glutamyltranspeptidase / glutathione hydrolase: Aeqsu_2954.
R-S-Cysteinylglycine => S-Substituted L-cysteine + Glycine. R-S-Cysteinylglycine + H2O <=> S-Substituted L-cysteine + Glycine (R04951, EC 3.4.11.2, 3.4.13.-). Catalysed by aminopeptidase N: Aeqsu_2331; dipeptidase D: Aeqsu_2491.
NADP+ => NADPH. Isocitrate + NADP+ <=> 2-Oxoglutarate + CO2 + NADPH + H+ (R00267, EC 1.1.1.42). Catalysed by isocitrate dehydrogenase: Aeqsu_0264.
Putrescine => Spermidine. S-Adenosylmethioninamine + Putrescine <=> 5'-Methylthioadenosine + Spermidine (R01920, EC 2.5.1.16). Catalysed by spermidine synthase: Aeqsu_0045.
Cadaverine => Aminopropylcadaverine. S-Adenosylmethioninamine + Cadaverine <=> 5'-Methylthioadenosine + Aminopropylcadaverine (R08359, EC 2.5.1.16). Catalysed by spermidine synthase: Aeqsu_0045.

This pathway is Glutathione metabolism - Aequorivita sublithincola.
KEGG pathway asl00480
Class: Metabolism > Metabolism of other amino acids
